Organism: Phyllostachys edulis
Source: MapMan bin assignment (PLAZA 5.0)

Genes assigned to this bin (4):
PH02Gene05107, PH02Gene43703, PH02Gene37044, PH02Gene14659

MapMan bin: Lipid metabolism > lipid trafficking > endoplasmic reticulum-plasma membrane lipid transfer > endoplasmic reticulum-plasma membrane tethering protein (SYTa/b/c)
Identifier: 5.8.1.2
Parent bin: Lipid metabolism > lipid trafficking > endoplasmic reticulum-plasma membrane lipid transfer
